Monoterpenoid biosynthesis in Centipeda timonae
Subsystem of 2754044.3 (emmamglass/ProbioticsAndWomensHealth), a genome-scale metabolic model of Centipeda timonae. It holds 4 reactions and 1 gene.
The model file names no subsystems; reactions are grouped by the subsystem or pathway that their identifiers have in BiGG, VMH, KEGG or MetaCyc, so a group may be only a fragment of its pathway.

- Limonene + NADPH + O2 + H+ -> (-)-trans-Carveol + H2O + NADP in the cytosol. (-)-Limonene,NADPH:oxygen oxidoreductase (6-hydroxylating) (EC 1.14.13.48), encoded by ag:AAC25032.
- NADP + (-)-trans-Carveol <-> Carvol + NADPH + H+ in the cytosol. Carveol Dehydrogenase (EC 1.1.1.243), encoded by ag:AAC25032.
- NADPH + O2 + H+ + Limonene -> Perillyl alcohol + H2O + NADP in the cytosol. (-)-Limonene,NADPH:oxygen oxidoreductase (7-hydroxylating) (EC 1.14.13.49), encoded by ag:AAC25032.
- H2O + Geranyldiphosphate <-> Fenchyl alcohol + PPi + H+ in the cytosol. Geranyl-Diphosphate Diphosphate-Lyase [Cyclizing, (-)-Endo-Fenchol-Forming] (EC 4.2.3.10), no gene assigned.